A KEGG organism pathway
Organism: Actibacterium sp. EMB200-NS6 (Prokaryotes > Bacteria > Alphaproteobacteria > Actibacterium)
Projected from a reference pathway through KEGG orthologs, so not all of it need apply to this organism.
Only part of this genome's gene assignments is listed here.

[Reaction sequence 1]
1) L-Aspartate => 4-Phospho-L-aspartate. ATP + L-Aspartate <=> ADP + 4-Phospho-L-aspartate (R00480, EC 2.7.2.4). Catalysed by aspartate kinase: TQ29_05550.
2) 4-Phospho-L-aspartate => L-Aspartate 4-semialdehyde. L-Aspartate 4-semialdehyde + Orthophosphate + NADP+ <=> 4-Phospho-L-aspartate + NADPH + H+ (R02291, EC 1.2.1.11). Catalysed by aspartate-semialdehyde dehydrogenase: TQ29_01330.
3) L-Aspartate 4-semialdehyde => L-2,4-Diaminobutanoate. L-Glutamate + L-Aspartate 4-semialdehyde <=> 2-Oxoglutarate + L-2,4-Diaminobutanoate (R06977, EC 2.6.1.76). Catalysed by diaminobutyrate-2-oxoglutarate transaminase: TQ29_10345; L-2,4-diaminobutyrate transaminase: TQ29_09590.
4) L-2,4-Diaminobutanoate => N(gamma)-Acetyldiaminobutyrate. L-2,4-Diaminobutanoate + Acetyl-CoA <=> N(gamma)-Acetyldiaminobutyrate + CoA (R06978, EC 2.3.1.178). Catalysed by L-2,4-diaminobutyric acid acetyltransferase: TQ29_10350.
5) N(gamma)-Acetyldiaminobutyrate => Ectoine. N(gamma)-Acetyldiaminobutyrate <=> H2O + Ectoine (R06979, EC 4.2.1.108). Catalysed by L-ectoine synthase: TQ29_10340.

[Reaction sequence 2]
1) Ectoine => N(alpha)-Acetyl-L-2,4-diaminobutyrate. Ectoine + H2O <=> N(alpha)-Acetyl-L-2,4-diaminobutyrate (R09800, EC 3.5.4.44). Catalysed by ectoine hydrolase: TQ29_09645.
2) N(alpha)-Acetyl-L-2,4-diaminobutyrate => L-2,4-Diaminobutanoate. N(alpha)-Acetyl-L-2,4-diaminobutyrate + H2O <=> L-2,4-Diaminobutanoate + Acetate (R09801, EC 3.5.1.125). Catalysed by N2-acetyl-L-2,4-diaminobutanoate deacetylase: TQ29_09650.
3) L-2,4-Diaminobutanoate => L-Aspartate 4-semialdehyde. Reaction R06977 (TQ29_10345, TQ29_09590), as in step 3 of reaction sequence 1.
4) L-Aspartate 4-semialdehyde => L-Aspartate. L-Aspartate 4-semialdehyde + NAD+ + H2O <=> L-Aspartate + NADH + H+ (R09805, EC 1.2.1.-). Catalysed by aspartate-semialdehyde dehydrogenase: TQ29_09595.

[Reaction sequence 3]
1) 3-Phospho-D-glycerate <=> 3-Phosphonooxypyruvate. 3-Phospho-D-glycerate + NAD+ <=> 3-Phosphonooxypyruvate + NADH + H+ (R01513, EC 1.1.1.95). Catalysed by D-3-phosphoglycerate dehydrogenase / 2-oxoglutarate reductase: TQ29_01105, TQ29_13310.
2) 3-Phosphonooxypyruvate <=> O-Phospho-L-serine. O-Phospho-L-serine + 2-Oxoglutarate <=> 3-Phosphonooxypyruvate + L-Glutamate (R04173, EC 2.6.1.52). Catalysed by phosphoserine aminotransferase: TQ29_01110.
3) O-Phospho-L-serine => L-Serine. O-Phospho-L-serine + H2O <=> L-Serine + Orthophosphate (R00582, EC 3.1.3.3). Catalysed by phosphoserine phosphatase: TQ29_01115.

[Reaction sequence 4]
1) Choline => Betaine aldehyde. Choline + Acceptor <=> Betaine aldehyde + Reduced acceptor (R01025, EC 1.1.99.1). Catalysed by choline dehydrogenase: TQ29_03540.
2) Betaine aldehyde => Betaine. Betaine aldehyde + NAD+ + H2O <=> Betaine + NADH + 2 H+ (R02565, EC 1.2.1.8). Catalysed by betaine-aldehyde dehydrogenase: TQ29_03545. Alternatively: Betaine aldehyde + NADP+ + H2O <=> Betaine + NADPH + 2 H+ (R02566, EC 1.2.1.8). Catalysed by betaine-aldehyde dehydrogenase: TQ29_03545.

[Reaction sequence 5]
1) Glycine + Lipoylprotein <=> [Protein]-S8-aminomethyldihydrolipoyllysine + CO2 (R03425, EC 1.4.4.2). Catalysed by glycine cleavage system P protein (glycine dehydrogenase): TQ29_10015.
2) [Protein]-S8-aminomethyldihydrolipoyllysine + Tetrahydrofolate <=> Dihydrolipoylprotein + 5,10-Methylenetetrahydrofolate + Ammonia (R04125, EC 2.1.2.10). Catalysed by glycine cleavage system T protein (aminomethyltransferase): gcvT (TQ29_10030).
3) Dihydrolipoylprotein => Lipoylprotein. Dihydrolipoylprotein + NAD+ <=> Lipoylprotein + NADH + H+ (R03815, EC 1.8.1.4). Catalysed by dihydrolipoyl dehydrogenase: TQ29_02395, TQ29_10845.
4) From the substrate of step 2: Glycine + Tetrahydrofolate => Ammonia + 5,10-Methylenetetrahydrofolate. Glycine + Tetrahydrofolate + NAD+ <=> 5,10-Methylenetetrahydrofolate + Ammonia + CO2 + NADH + H+ (R01221, EC 1.4.1.27). Catalysed by glycine cleavage system P protein (glycine dehydrogenase): TQ29_10015; dihydrolipoyl dehydrogenase: TQ29_02395, TQ29_10845; glycine cleavage system T protein (aminomethyltransferase): gcvT.

[Reaction sequence 6 (genes listed for only part of it)]
1) L-Aspartate => 4-Phospho-L-aspartate. Reaction R00480 (TQ29_05550), as in step 1 of reaction sequence 1.
2) 4-Phospho-L-aspartate => L-Aspartate 4-semialdehyde. Reaction R02291 (TQ29_01330), as in step 2 of reaction sequence 1.
3) L-Aspartate 4-semialdehyde <=> L-Homoserine. L-Homoserine + NAD+ <=> L-Aspartate 4-semialdehyde + NADH + H+ (R01773, EC 1.1.1.3). Catalysed by homoserine dehydrogenase: TQ29_13505. Alternatively: L-Homoserine + NADP+ <=> L-Aspartate 4-semialdehyde + NADPH + H+ (R01775, EC 1.1.1.3). Catalysed by homoserine dehydrogenase: TQ29_13505.
4) L-Homoserine => O-Phospho-L-homoserine. Reaction R01771.
5) O-Phospho-L-homoserine => L-Threonine. O-Phospho-L-homoserine + H2O <=> L-Threonine + Orthophosphate (R01466, EC 4.2.3.1). Catalysed by threonine synthase: TQ29_05485.

[Reaction sequence 7 (genes listed for only part of it)]
1) Betaine => N,N-Dimethylglycine. Reaction R13016.
2) N,N-Dimethylglycine => Sarcosine. N,N-Dimethylglycine + Tetrahydrofolate + Electron-transferring flavoprotein <=> Sarcosine + 5,10-Methylenetetrahydrofolate + Reduced electron-transferring flavoprotein (R01565, EC 1.5.8.4). Catalysed by dimethylglycine dehydrogenase: TQ29_02695, TQ29_08680.
3) Sarcosine => Glycine. Sarcosine + H2O + Oxygen <=> Glycine + Formaldehyde + Hydrogen peroxide (R00610, EC 1.5.3.1). Catalysed by sarcosine oxidase, subunit alpha: TQ29_07380; sarcosine oxidase, subunit beta: TQ29_07370; sarcosine oxidase, subunit delta: TQ29_07375; sarcosine oxidase, subunit gamma: TQ29_07385. Alternatively: Sarcosine + Tetrahydrofolate + Oxygen <=> Glycine + 5,10-Methylenetetrahydrofolate + Hydrogen peroxide (R12967, EC 1.5.3.24). Catalysed by sarcosine oxidase, subunit alpha: TQ29_07380; sarcosine oxidase, subunit beta: TQ29_07370; sarcosine oxidase, subunit delta: TQ29_07375; sarcosine oxidase, subunit gamma: TQ29_07385.
4) Glycine <=> L-Serine. 5,10-Methylenetetrahydrofolate + Glycine + H2O <=> Tetrahydrofolate + L-Serine (R00945, EC 2.1.2.1). Catalysed by glycine hydroxymethyltransferase: glyA (TQ29_04290).
5) L-Serine => Pyruvate. L-Serine <=> Pyruvate + Ammonia (R00220, EC 4.3.1.19). Catalysed by threonine dehydratase: TQ29_03635, eutB (TQ29_09635).

[Further reactions]
* 5-Hydroxyectoine <=> (2S,3S)-2-Acetamido-3-hydroxy-4-aminobutyrate. 5-Hydroxyectoine + H2O <=> (2S,3S)-2-Acetamido-3-hydroxy-4-aminobutyrate (R13638, EC 3.5.4.44). Catalysed by ectoine hydrolase: TQ29_09645.
* (2S,3S)-2-Acetamido-3-hydroxy-4-aminobutyrate => 4-Amino-L-allothreonine. (2S,3S)-2-Acetamido-3-hydroxy-4-aminobutyrate + H2O <=> 4-Amino-L-allothreonine + Acetate (R13639, EC 3.5.1.125). Catalysed by N2-acetyl-L-2,4-diaminobutanoate deacetylase: TQ29_09650.
* L-Threonine <=> Glycine. L-Threonine <=> Glycine + Acetaldehyde (R00751, EC 4.1.2.48). Catalysed by threonine aldolase: TQ29_03060.
* Glycine <=> Glyoxylate. Glycine + 2-Oxoglutarate <=> Glyoxylate + L-Glutamate (R00372, EC 2.6.1.44). Catalysed by alanine-glyoxylate transaminase / serine-glyoxylate transaminase / serine-pyruvate transaminase: TQ29_12160.
* Glycine => 5-Aminolevulinate. Succinyl-CoA + Glycine <=> 5-Aminolevulinate + CoA + CO2 (R00830, EC 2.3.1.37). Catalysed by 5-aminolevulinate synthase: TQ29_10940.
* Glycine <=> L-Allothreonine. L-Allothreonine <=> Glycine + Acetaldehyde (R06171, EC 4.1.2.48). Catalysed by threonine aldolase: TQ29_03060.
* L-Threonine => 2-Oxobutanoate. L-Threonine <=> 2-Oxobutanoate + Ammonia (R00996, EC 4.3.1.19). Catalysed by threonine dehydratase: TQ29_03635, eutB.
* L-Serine <=> Hydroxypyruvate. L-Serine + Pyruvate <=> Hydroxypyruvate + L-Alanine (R00585, EC 2.6.1.51). Catalysed by alanine-glyoxylate transaminase / serine-glyoxylate transaminase / serine-pyruvate transaminase: TQ29_12160.
* L-Serine <=> Glycine. L-Serine + Glyoxylate <=> Hydroxypyruvate + Glycine (R00588, EC 2.6.1.45). Catalysed by alanine-glyoxylate transaminase / serine-glyoxylate transaminase / serine-pyruvate transaminase: TQ29_12160.
* L-Serine => L-Tryptophan. L-Serine + Indoleglycerol phosphate <=> L-Tryptophan + D-Glyceraldehyde 3-phosphate + H2O (R02722, EC 4.2.1.20). Catalysed by tryptophan synthase alpha chain: trpA (TQ29_14220); tryptophan synthase beta chain: TQ29_03780.
* D-Glycerate <=> Hydroxypyruvate. D-Glycerate + NAD+ <=> Hydroxypyruvate + NADH + H+ (R01388, EC 1.1.1.81). Catalysed by glyoxylate/hydroxypyruvate reductase: TQ29_10100.
* D-Glycerate <=> Hydroxypyruvate. D-Glycerate + NADP+ <=> Hydroxypyruvate + NADPH + H+ (R01392, EC 1.1.1.79, 1.1.1.81). Catalysed by glyoxylate/hydroxypyruvate reductase: TQ29_10100.
* D-Glycerate => 2-Phospho-D-glycerate. D-Glycerate + ATP <=> 2-Phospho-D-glycerate + ADP (R08572, EC 2.7.1.165). Catalysed by glycerate 2-kinase: TQ29_13565.
* 2-Phospho-D-glycerate <=> 3-Phospho-D-glycerate (R01518, EC 5.4.2.12). Catalysed by 2,3-bisphosphoglycerate-independent phosphoglycerate mutase: TQ29_01195.

The pathway described above: Glycine, serine and threonine metabolism - Actibacterium sp. EMB200-NS6
KEGG pathway con00260
Class: Metabolism > Amino acid metabolism

[Modules complete in this genome]
* Serine biosynthesis, glycerate-3P => serine (M00020)
* Ectoine biosynthesis, aspartate => ectoine (M00033)
* Betaine biosynthesis, choline => betaine (M00555)
* Glycine cleavage system (M00621)
* Ectoine degradation, ectoine => aspartate (M00919)
